Organism: Daucus carota
Source: MapMan bin assignment (PLAZA 5.0)

Genes assigned to this bin (1):
- DCAR_025889

MapMan bin: DNA damage response > nonhomologous end-joining (NHEJ) repair > DNA ligase (LIG6)
Identifier: 14.4.5
Parent bin: DNA damage response > nonhomologous end-joining (NHEJ) repair
